One subsystem of AGORA2 Lactobacillus brevis KB290, a genome-scale metabolic model of Lactobacillus brevis KB290, version 2.01: 12 reactions and 18 genes.
Reactions are grouped by the subsystem they have in other AGORA2 strains.

- D-ribulose 5-phosphate(2-) -> 3,4-dihydroxy-2-butanone 4-phosphate + Formate + H+ in the cytoplasm. 3,4-Dihydroxy-2-butanone-4-phosphate synthase (EC 4.1.99.12), encoded by 1001583.3.1573_6.peg.
- 4-(1-D-Ribitylamino)-5-aminouracil + 3,4-dihydroxy-2-butanone 4-phosphate -> 6,7-Dimethyl-8-(1-D-ribityl)lumazine + 2 H2O + phosphate in the cytoplasm. riboflavin synthase (EC 2.5.1.9), encoded by 1001583.3.1572_8.peg.
- 2 6,7-Dimethyl-8-(1-D-ribityl)lumazine -> 4-(1-D-Ribitylamino)-5-aminouracil + Riboflavin in the cytoplasm. riboflavin synthase (EC 2.5.1.9), encoded by 1001583.3.1574_10.peg.
- ATP + Riboflavin -> ADP + FMN + H+ in the cytoplasm. Riboflavin Kinase (EC 2.7.1.26), encoded by 1001583.3.1259_19_17.peg.
- ATP + FMN + H+ -> FAD + Diphosphate in the cytoplasm. FMN Adenylyltransferase (EC 2.7.7.2), encoded by 1001583.3.1259_19_17.peg.
- FMN + H+ + NADH -> Reduced FMN + NAD+ in the cytoplasm. FMN reductase (EC 1.5.1.29), encoded by WP_024855226.1 or WP_015474566.1 or DQN51_RS04710.
- 2,5-Diamino-6-(ribosylamino)-4-(3H)-pyrimidinone 5-phosphate + H2O + H+ -> 5-Amino-6-(5-phosphoribosylamino)uracil + Ammonium in the cytoplasm. diaminohydroxyphosphoribosylaminopryrimidine deaminase (25drapp) (EC 3.5.4.26), encoded by 1001583.3.1575_2_5.peg.
- 5-Amino-6-(5-phosphoribosylamino)uracil + H+ + NADPH -> 5-Amino-6-(5-phosphoribitylamino)uracil + NADP+ in the cytoplasm. 5-amino-6-(5-phosphoribosylamino)uracil reductase (EC 1.1.1.193), encoded by 1001583.3.1575_2_5.peg.
- 4 Fe2+ + 4 H+ + O2 -> 4 Fe3+ + 2 H2O in the cytoplasm. Ferroxidase (EC 1.16.3.1), encoded by LVISKB_RS12660 or LVISKB_RS03450 or LVISKB_RS12805.
- GTP + 3 H2O -> 2,5-Diamino-6-hydroxy-4-(5-phosphoribosylamino)-pyrimidine + Formate + 2 H+ + Diphosphate in the cytoplasm. GTP cyclohydrolase II (EC 3.5.4.25), encoded by 1001583.3.1573_6.peg.
- 2,5-Diamino-6-hydroxy-4-(5-phosphoribosylamino)-pyrimidine + H2O + H+ -> 5-Amino-6-(5-phosphoribosylamino)uracil + Ammonium in the cytoplasm. diaminohydroxyphosphoribosylaminopyrimidine deaminase (EC 3.5.4.26), encoded by (LVISKB_RS07975 and LVISKB_RS07975) or WP_011667806.1 or LVISKB_RS04650.
- ATP + GTP -> AMP + Guanosine 3-diphosphate 5-triphosphate + H+ in the cytoplasm. GTP diphosphokinase (EC 2.7.6.5), encoded by LVISKB_RS06205 or LVISKB_RS07030 or WP_015473806.1 or yjbM.

Subsystem: Vitamin B2 metabolism